Protoheme biosynthesis in Planotetraspora silvatica

Class: Porphyrin-containing compound metabolism. Proteins placed by automatic annotation (unreviewed entries).

Member: coproporphyrinogen III oxidase (coproporphyrin-forming) (EC 1.3.3.15). Genes: hemY (Psi02_26290, A0A8J3XMF6)
  coproporphyrinogen III + 3 O2 = coproporphyrin III + 3 H2O2 [RHEA:43436]
Member: coproporphyrin ferrochelatase (EC 4.99.1.9). Genes: hemH (Psi02_26820, A0A8J3UIB7)
  Fe-coproporphyrin III + 2 H(+) = coproporphyrin III + Fe(2+) [RHEA:49572]
